Inositol phosphate metabolism - Mycobacterium lacus
KEGG pathway mlj00562
Organism: Mycobacterium lacus (Prokaryotes > Bacteria > Actinomycetota > Mycobacterium)
Projected from a reference pathway through KEGG orthologs, so not all of it need apply to this organism.
Only part of this genome's gene assignments is listed here.
Class: Metabolism > Carbohydrate metabolism

[Reactions]
- 1D-myo-Inositol 3-phosphate => myo-Inositol. 1D-myo-Inositol 3-phosphate + H2O <=> myo-Inositol + Orthophosphate (R01187, EC 3.1.3.25). Catalysed by myo-inositol-1(or 4)-monophosphatase: suhB (MLAC_26310).
- 1-Phosphatidyl-D-myo-inositol => Inositol 1-phosphate. 1-Phosphatidyl-D-myo-inositol + H2O <=> Inositol 1-phosphate + 1,2-Diacyl-sn-glycerol (R03332, EC 3.1.4.3). Catalysed by phospholipase C: plcD (MLAC_16900), plcC (MLAC_24150), plcB (MLAC_24160), plcA (MLAC_24170).
- Inositol 1-phosphate => myo-Inositol. Inositol 1-phosphate + H2O <=> myo-Inositol + Orthophosphate (R01185, EC 3.1.3.25). Catalysed by myo-inositol-1(or 4)-monophosphatase: suhB.
- 3-Oxopropanoate => Acetyl-CoA. 3-Oxopropanoate + CoA + NAD+ <=> Acetyl-CoA + CO2 + NADH + H+ (R00705, EC 1.2.1.18, 1.2.1.27). Catalysed by malonate-semialdehyde dehydrogenase (acetylating) / methylmalonate-semialdehyde dehydrogenase: mmsA (MLAC_34110).
- 3-Oxopropanoate => Acetyl-CoA. 3-Oxopropanoate + CoA + NADP+ <=> Acetyl-CoA + CO2 + NADPH + H+ (R00706, EC 1.2.1.18). Catalysed by malonate-semialdehyde dehydrogenase (acetylating) / methylmalonate-semialdehyde dehydrogenase: mmsA.
- Glycerone phosphate => D-Glyceraldehyde 3-phosphate. D-Glyceraldehyde 3-phosphate <=> Glycerone phosphate (R01015, EC 5.3.1.1). Catalysed by triosephosphate isomerase (TIM): tpiA (MLAC_13050).
- 1D-myo-Inositol 3-phosphate => 1-Phosphatidyl-1D-myo-inositol 3-phosphate. 1D-myo-Inositol 3-phosphate + CDP-diacylglycerol <=> 1-Phosphatidyl-1D-myo-inositol 3-phosphate + CMP (R13328, EC 2.7.8.-). Catalysed by phosphatidylinositol phosphate synthase: pgsA1 (MLAC_11170).
- myo-Inositol 4-phosphate => myo-Inositol. myo-Inositol 4-phosphate + H2O <=> myo-Inositol + Orthophosphate (R01186, EC 3.1.3.25). Catalysed by myo-inositol-1(or 4)-monophosphatase: suhB.
- D-Glucose 6-phosphate <=> 1D-myo-Inositol 3-phosphate (R07324, EC 5.5.1.4). Catalysed by myo-inositol-1-phosphate synthase: MLAC_15970, MLAC_42310.

[Other genes on the map]
- MLAC_32780: acid phosphatase [K21302; EC 3.1.3.64]
